Transport, periplasmatic in Proteus vulgaris NCTC13145 (part 1 of 2)
Subsystem of AGORA2 Proteus vulgaris NCTC13145, a genome-scale metabolic model of Proteus vulgaris NCTC13145, version 2.01. It holds 299 reactions.
Reactions are grouped by the subsystem they have in other AGORA2 strains.

- meso-2,6-Diaminoheptanedioate [extracellular] ⇌ meso-2,6-Diaminoheptanedioate [periplasm]. meso-2,6-Diaminoheptanedioate diffusion extracellular to periplasm, no gene assigned.
- meso-2,6-Diaminoheptanedioate [periplasm] + H+ [periplasm] ⇌ meso-2,6-Diaminoheptanedioate [cytoplasm] + H+ [cytoplasm]. meso-2,6-Diaminoheptanedioate transport via proton symport, reversible, periplasmatic, no gene assigned.
- 4-Aminobutanoate [extracellular] ⇌ 4-Aminobutanoate [periplasm]. 4-Aminobutanoate diffusion extracellular to periplasm, no gene assigned.
- 4-Aminobutanoate [cytoplasm] + L-glutamate [periplasm] ⇌ 4-Aminobutanoate [periplasm] + L-glutamate [cytoplasm]. 4-aminobutyrate/glutamate antiport, periplasmatic, no gene assigned.
- L-glutamate [periplasm] + Sodium [periplasm] ⇌ L-glutamate [cytoplasm] + Sodium [cytoplasm]. Na+/glutamate symport (reversible), periplasmatic, no gene assigned.
- Acetaldehyde [extracellular] ⇌ Acetaldehyde [periplasm]. acetaldehyde diffusion extracellular to periplasm, no gene assigned.
- Acetaldehyde [periplasm] ⇌ Acetaldehyde [cytoplasm]. Acetaldehyde Reversible Transport, periplasmatic, no gene assigned.
- N-acetyl-D-glucosamine [extracellular] ⇌ N-acetyl-D-glucosamine [periplasm]. N-acetyl-D-glucosamine diffusion extracellular to periplasm, no gene assigned.
- N-acetyl-D-glucosamine [periplasm] + Phosphoenolpyruvate [cytoplasm] → N-acetyl-D-glucosamine 6-phosphate(2-) [cytoplasm] + Pyruvate [cytoplasm]. N-Acetyl-D-glucosamine transport via PEP:Pyr PTS, periplasmatic, no gene assigned.
- Acetate [extracellular] ⇌ Acetate [periplasm]. acetate diffusion extracellular to periplasm, no gene assigned.
- Acetate [periplasm] ⇌ Acetate [cytoplasm]. acetate transporter, periplasmatic, no gene assigned.
- Adenosine [extracellular] ⇌ Adenosine [periplasm]. Adenosine diffusion extracellular to periplasm, no gene assigned.
- Adenosine [periplasm] + H+ [periplasm] ⇌ Adenosine [cytoplasm] + H+ [cytoplasm]. Adenosine Transport Cnt3, periplasmatic, no gene assigned.
- Adenosylcobalamin [extracellular] ⇌ Adenosylcobalamin [periplasm]. Adenosylcobalamin diffusion extracellular to periplasm, no gene assigned.
- Adenosylcobalamin [periplasm] + ATP [cytoplasm] + H2O [cytoplasm] → Adenosylcobalamin [cytoplasm] + ADP [cytoplasm] + H+ [cytoplasm] + phosphate [cytoplasm]. Adenosylcobalamin transport via ABC system, periplasmatic, no gene assigned.
- 2-Oxoglutarate [extracellular] ⇌ 2-Oxoglutarate [periplasm]. 2-Oxoglutarate diffusion extracellular to periplasm, no gene assigned.
- 2-Oxoglutarate [periplasm] + H+ [periplasm] ⇌ 2-Oxoglutarate [cytoplasm] + H+ [cytoplasm]. 2-oxoglutarate reversible transport via symport, periplasmatic, no gene assigned.
- L-alanyl-L-aspartate [extracellular] ⇌ L-alanyl-L-aspartate [periplasm]. L-alanyl-L-aspartate diffusion extracellular to periplasm, no gene assigned.
- L-alanyl-L-aspartate [periplasm] + ATP [cytoplasm] + H2O [cytoplasm] → ADP [cytoplasm] + L-alanyl-L-aspartate [cytoplasm] + H+ [cytoplasm] + phosphate [cytoplasm]. L-alanyl-L-aspartate transport via ABC system, periplasmatic, no gene assigned.
- L-alanyl-L-glutamine [extracellular] ⇌ L-alanyl-L-glutamine [periplasm]. L-alanyl-L-glutamine diffusion extracellular to periplasm, no gene assigned.
- L-alanyl-L-glutamine [periplasm] + ATP [cytoplasm] + H2O [cytoplasm] → ADP [cytoplasm] + L-alanyl-L-glutamine [cytoplasm] + H+ [cytoplasm] + phosphate [cytoplasm]. L-alanyl-L-glutamine transport via ABC system, periplasmatic, no gene assigned.
- L-alanyl-L-glutamate [extracellular] ⇌ L-alanyl-L-glutamate [periplasm]. L-alanyl-L-glutamate diffusion extracellular to periplasm, no gene assigned.
- L-alanyl-L-glutamate [periplasm] + ATP [cytoplasm] + H2O [cytoplasm] → ADP [cytoplasm] + L-alanyl-L-glutamate [cytoplasm] + H+ [cytoplasm] + phosphate [cytoplasm]. L-alanyl-L-glutamate transport via ABC system, periplasmatic, no gene assigned.
- L-alanylglycine [extracellular] ⇌ L-alanylglycine [periplasm]. L-alanylglycine diffusion extracellular to periplasm, no gene assigned.
- L-alanylglycine [periplasm] + ATP [cytoplasm] + H2O [cytoplasm] → ADP [cytoplasm] + L-alanylglycine [cytoplasm] + H+ [cytoplasm] + phosphate [cytoplasm]. L-alanylglycine transport via ABC system, periplasmatic, no gene assigned.
- L-alanyl-L-histidine [extracellular] ⇌ L-alanyl-L-histidine [periplasm]. L-alanyl-L-histidine diffusion extracellular to periplasm, no gene assigned.
- L-alanyl-L-histidine [periplasm] + ATP [cytoplasm] + H2O [cytoplasm] → ADP [cytoplasm] + L-alanyl-L-histidine [cytoplasm] + H+ [cytoplasm] + phosphate [cytoplasm]. L-alanyl-L-histidine transport via ABC system, periplasmatic, no gene assigned.
- L-alanyl-L-leucine [extracellular] ⇌ L-alanyl-L-leucine [periplasm]. L-alanyl-L-leucine diffusion extracellular to periplasm, no gene assigned.
- L-alanyl-L-leucine [periplasm] + ATP [cytoplasm] + H2O [cytoplasm] → ADP [cytoplasm] + L-alanyl-L-leucine [cytoplasm] + H+ [cytoplasm] + phosphate [cytoplasm]. L-alanyl-L-leucine transport via ABC system, periplasmatic, no gene assigned.
- L-alanyl-L-threonine [extracellular] ⇌ L-alanyl-L-threonine [periplasm]. L-alanyl-L-threonine diffusion extracellular to periplasm, no gene assigned.
- L-alanyl-L-threonine [periplasm] + ATP [cytoplasm] + H2O [cytoplasm] → ADP [cytoplasm] + L-alanyl-L-threonine [cytoplasm] + H+ [cytoplasm] + phosphate [cytoplasm]. L-alanyl-L-threonine transport via ABC system, periplasmatic, no gene assigned.
- D-alanine [extracellular] ⇌ D-alanine [periplasm]. D-alanine diffusion extracellular to periplasm, no gene assigned.
- D-alanine [periplasm] + H+ [periplasm] ⇌ D-alanine [cytoplasm] + H+ [cytoplasm]. D-Alanine Transport via Proton Symport, periplasmatic, no gene assigned.
- Arbutin [extracellular] ⇌ Arbutin [periplasm]. Arbutin diffusion extracellular to periplasm, no gene assigned.
- Arbutin [periplasm] + Phosphoenolpyruvate [cytoplasm] → Arbutin 6-phosphate [cytoplasm] + Pyruvate [cytoplasm]. arbutin transport via PEP:Pyr PTS, periplasmatic, no gene assigned.
- L-arginine [extracellular] ⇌ L-arginine [periplasm]. L-arginine diffusion extracellular to periplasm, no gene assigned.
- L-arginine [periplasm] + ATP [cytoplasm] + H2O [cytoplasm] → ADP [cytoplasm] + L-arginine [cytoplasm] + H+ [cytoplasm] + phosphate [cytoplasm]. L-arginine transport via ABC system, periplasmatic (EC 3.6.3.21), no gene assigned.
- L-arginine [periplasm] + Ornithine [cytoplasm] ⇌ L-arginine [cytoplasm] + Ornithine [periplasm]. Y+Lat2 Utilized Transport, periplasmatic, no gene assigned.
- Ornithine [extracellular] ⇌ Ornithine [periplasm]. Ornithine diffusion extracellular to periplasm, no gene assigned.
- arsenite [extracellular] ⇌ arsenite [periplasm]. arsenite diffusion extracellular to periplasm, no gene assigned.
- arsenite [periplasm] ⇌ arsenite [cytoplasm]. arsenite transport via diffusion, periplasmatic, no gene assigned.
- arsenate [extracellular] ⇌ arsenate [periplasm]. arsenate diffusion extracellular to periplasm, no gene assigned.
- arsenate [periplasm] ⇌ arsenate [cytoplasm]. Arsenate transport via permease, periplasmatic, no gene assigned.
- L-aspartate [extracellular] ⇌ L-aspartate [periplasm]. L-aspartate diffusion extracellular to periplasm, no gene assigned.
- L-aspartate [periplasm] + ATP [cytoplasm] + H2O [cytoplasm] → ADP [cytoplasm] + L-aspartate [cytoplasm] + H+ [cytoplasm] + phosphate [cytoplasm]. L-aspartate transport via ABC system, periplasmatic (EC 3.6.3.21), no gene assigned.
- L-aspartate [periplasm] + 2 H+ [periplasm] ⇌ L-aspartate [cytoplasm] + 2 H+ [cytoplasm]. Aspartate transport via proton symport (2 H), periplasmatic, no gene assigned.
- L-aspartate [periplasm] + 3 H+ [periplasm] → L-aspartate [cytoplasm] + 3 H+ [cytoplasm]. L-asparate transport via proton symport (3 H), periplasmatic, no gene assigned.
- (R)-3-hydroxybutyrate [extracellular] ⇌ (R)-3-hydroxybutyrate [periplasm]. (R)-3-hydroxybutyrate diffusion extracellular to periplasm, no gene assigned.
- (R)-3-hydroxybutyrate [periplasm] ⇌ (R)-3-hydroxybutyrate [cytoplasm]. Transport of (R)-3-hydroxybutanoate [extraorganism-cytosol](passive), periplasmatic, no gene assigned.
- calcium(2+) [extracellular] ⇌ calcium(2+) [periplasm]. calcium(2+) diffusion extracellular to periplasm (EC 3.6.3.8), no gene assigned.
- calcium(2+) [periplasm] + H+ [cytoplasm] → calcium(2+) [cytoplasm] + H+ [periplasm]. Calcium transport via proton antiport, irreversible, periplasmatic, no gene assigned.
- Cob(I)alamin [extracellular] ⇌ Cob(I)alamin [periplasm]. Cob(I)alamin diffusion extracellular to periplasm, no gene assigned.
- ATP [cytoplasm] + Cob(I)alamin [periplasm] + H2O [cytoplasm] → ADP [cytoplasm] + Cob(I)alamin [cytoplasm] + H+ [cytoplasm] + phosphate [cytoplasm]. Cob(1)alamin transport via ABC system, periplasmatic (EC 3.6.3.33), no gene assigned.
- Cob(II)alamin [extracellular] ⇌ Cob(II)alamin [periplasm]. Cob(II)alamin diffusion extracellular to periplasm, no gene assigned.
- ATP [cytoplasm] + Cob(II)alamin [periplasm] + H2O [cytoplasm] → ADP [cytoplasm] + Cob(II)alamin [cytoplasm] + H+ [cytoplasm] + phosphate [cytoplasm]. Cob(II)alamin transport via ABC system, periplasmatic, no gene assigned.
- ATP [cytoplasm] + Cadmium [cytoplasm] + H2O [cytoplasm] → ADP [cytoplasm] + Cadmium [periplasm] + H+ [cytoplasm] + phosphate [cytoplasm]. cadmium transport out via ABC system, periplasmatic, no gene assigned.
- Cadmium [cytoplasm] + H+ [periplasm] + potassium [periplasm] ⇌ Cadmium [periplasm] + H+ [cytoplasm] + potassium [cytoplasm]. cadmium transport out via antiport, reversible, periplasmatic, no gene assigned.
- Cadmium [extracellular] ⇌ Cadmium [periplasm]. Cadmium diffusion extracellular to periplasm, no gene assigned.
- potassium [periplasm] ⇌ potassium [cytoplasm]. potassium transport via uniport reversible (facilitated diffusion), periplasmatic, no gene assigned.
- H+ [periplasm] + potassium [cytoplasm] → H+ [cytoplasm] + potassium [periplasm]. potassium proton antiporter irreversible, periplasmatic, no gene assigned.
- potassium [extracellular] ⇌ potassium [periplasm]. potassium diffusion extracellular to periplasm, no gene assigned.
- H+ [periplasm] + potassium [periplasm] + Zinc [cytoplasm] ⇌ H+ [cytoplasm] + potassium [cytoplasm] + Zinc [periplasm]. ZN2t4, periplasmatic, no gene assigned.
- Zinc [extracellular] ⇌ Zinc [periplasm]. Zinc diffusion extracellular to periplasm, no gene assigned.
- ATP [cytoplasm] + H2O [cytoplasm] + Zinc [periplasm] → ADP [cytoplasm] + H+ [cytoplasm] + phosphate [cytoplasm] + Zinc [cytoplasm]. zinc transport via ABC system, periplasmatic (EC 3.6.3.5), no gene assigned.
- L-cysteinylglycine [extracellular] ⇌ L-cysteinylglycine [periplasm]. L-cysteinylglycine diffusion extracellular to periplasm, no gene assigned.
- ATP [cytoplasm] + L-cysteinylglycine [periplasm] + H2O [cytoplasm] → ADP [cytoplasm] + L-cysteinylglycine [cytoplasm] + H+ [cytoplasm] + phosphate [cytoplasm]. L-cysteinylglycine transport via ABC system, periplasmatic, no gene assigned.
- Choline [extracellular] ⇌ Choline [periplasm]. Choline diffusion extracellular to periplasm, no gene assigned.
- Choline [periplasm] + H+ [periplasm] ⇌ Choline [cytoplasm] + H+ [cytoplasm]. choline transport via proton symport, reversible, periplasmatic, no gene assigned.
- Citrate [extracellular] ⇌ Citrate [periplasm]. Citrate diffusion extracellular to periplasm, no gene assigned.
- ATP [cytoplasm] + 2 Citrate [periplasm] + Fe3+ [periplasm] + H2O [cytoplasm] → ADP [cytoplasm] + 2 Citrate [cytoplasm] + Fe3+ [cytoplasm] + H+ [cytoplasm] + phosphate [cytoplasm]. iron (III) dicitrate transport via ABC system, periplasmatic, no gene assigned.
- Chloride [extracellular] ⇌ Chloride [periplasm]. Chloride diffusion extracellular to periplasm, no gene assigned.
- Chloride [periplasm] ⇌ Chloride [cytoplasm]. Major Facilitator(MFS) TCDB:2.A.1.14.6, periplasmatic, no gene assigned.
- CO2 [extracellular] ⇌ CO2 [periplasm]. carbon dioxide diffusion extracellular to periplasm, no gene assigned.
- CO2 [periplasm] ⇌ CO2 [cytoplasm]. CO2 Transporter via Diffusion, periplasmatic, no gene assigned.
- Co2+ [extracellular] ⇌ Co2+ [periplasm]. Co2+ diffusion extracellular to periplasm, no gene assigned.
- Co2+ [cytoplasm] ⇌ Co2+ [periplasm]. cobalt transport in/out via permease (no H+), periplasmatic, no gene assigned.
- L-Carnitine [extracellular] ⇌ L-Carnitine [periplasm]. L-Carnitine diffusion extracellular to periplasm, no gene assigned.
- L-Carnitine [periplasm] + gamma-butyrobetaine [cytoplasm] ⇌ L-Carnitine [cytoplasm] + gamma-butyrobetaine [periplasm]. Carnitine/butyrobetaine antiporter, periplasmatic, no gene assigned.
- gamma-butyrobetaine [extracellular] ⇌ gamma-butyrobetaine [periplasm]. gamma-butyrobetaine diffusion extracellular to periplasm, no gene assigned.
- cytosine [extracellular] ⇌ cytosine [periplasm]. cytosine diffusion extracellular to periplasm, no gene assigned.
- cytosine [periplasm] + H+ [periplasm] → cytosine [cytoplasm] + H+ [cytoplasm]. cytosine transport in via proton symport, periplasmatic, no gene assigned.
- crotonobetaine [extracellular] ⇌ crotonobetaine [periplasm]. crotonobetaine diffusion extracellular to periplasm, no gene assigned.
- crotonobetaine [cytoplasm] → crotonobetaine [periplasm]. Crotonobetaine transport, periplasmatic, no gene assigned.
- Cu2+ [extracellular] ⇌ Cu2+ [periplasm]. Cu2+ diffusion extracellular to periplasm, no gene assigned.
- ATP [cytoplasm] + Cu2+ [periplasm] + H2O [cytoplasm] → ADP [cytoplasm] + Cu2+ [cytoplasm] + H+ [cytoplasm] + phosphate [cytoplasm]. Copper transport via ABC system, periplasmatic, no gene assigned.
- ATP [cytoplasm] + Cu2+ [cytoplasm] + H2O [cytoplasm] → ADP [cytoplasm] + Cu2+ [periplasm] + H+ [cytoplasm] + phosphate [cytoplasm]. Copper export via ATPase, periplasmatic, no gene assigned.
- Cyanate [extracellular] ⇌ Cyanate [periplasm]. Cyanate diffusion extracellular to periplasm, no gene assigned.
- Cyanate [periplasm] + H+ [periplasm] → Cyanate [cytoplasm] + H+ [cytoplasm]. Cyanate transport via proton symport, periplasmatic, no gene assigned.
- Cytidine [extracellular] ⇌ Cytidine [periplasm]. Cytidine diffusion extracellular to periplasm, no gene assigned.
- Cytidine [periplasm] + H+ [periplasm] ⇌ Cytidine [cytoplasm] + H+ [cytoplasm]. Cytidine Transport in via Proton Symport, Reversible, periplasmatic, no gene assigned.
- 2-deoxyadenosine [extracellular] ⇌ 2-deoxyadenosine [periplasm]. 2-deoxyadenosine diffusion extracellular to periplasm, no gene assigned.
- 2-deoxyadenosine [periplasm] + H+ [periplasm] ⇌ 2-deoxyadenosine [cytoplasm] + H+ [cytoplasm]. deoxyadenosine transport in via proton symport reversible, periplasmatic, no gene assigned.
- Deoxycytidine [extracellular] ⇌ Deoxycytidine [periplasm]. Deoxycytidine diffusion extracellular to periplasm, no gene assigned.
- Deoxycytidine [periplasm] + H+ [periplasm] ⇌ Deoxycytidine [cytoplasm] + H+ [cytoplasm]. deoxycytidine transport in via proton symport reversible, periplasmatic, no gene assigned.
- Deoxyguanosine [extracellular] ⇌ Deoxyguanosine [periplasm]. Deoxyguanosine diffusion extracellular to periplasm, no gene assigned.
- Deoxyguanosine [periplasm] + H+ [periplasm] → Deoxyguanosine [cytoplasm] + H+ [cytoplasm]. deoxyguanosine transport in via proton symport, periplasmatic, no gene assigned.
- Deoxyinosine [extracellular] ⇌ Deoxyinosine [periplasm]. Deoxyinosine diffusion extracellular to periplasm, no gene assigned.
- Deoxyinosine [periplasm] + H+ [periplasm] → Deoxyinosine [cytoplasm] + H+ [cytoplasm]. deoxyinosine transport in via proton symport, periplasmatic, no gene assigned.
- 2-deoxy-D-ribose [extracellular] ⇌ 2-deoxy-D-ribose [periplasm]. 2-deoxy-D-ribose diffusion extracellular to periplasm, no gene assigned.
- ATP [cytoplasm] + 2-deoxy-D-ribose [periplasm] + H2O [cytoplasm] → ADP [cytoplasm] + 2-deoxy-D-ribose [cytoplasm] + H+ [cytoplasm] + phosphate [cytoplasm]. Deoxyribose transport via ABC system, periplasmatic, no gene assigned.
- Deoxyuridine [extracellular] ⇌ Deoxyuridine [periplasm]. Deoxyuridine diffusion extracellular to periplasm, no gene assigned.
- Deoxyuridine [periplasm] + H+ [periplasm] → Deoxyuridine [cytoplasm] + H+ [cytoplasm]. deoxyuridine transport in via proton symport, periplasmatic, no gene assigned.
- Ethanol [extracellular] ⇌ Ethanol [periplasm]. ethanol diffusion extracellular to periplasm, no gene assigned.
- Ethanol [periplasm] + H+ [periplasm] ⇌ Ethanol [cytoplasm] + H+ [cytoplasm]. ethanol reversible transport via proton symport, periplasmatic, no gene assigned.
- Fe2+ [extracellular] ⇌ Fe2+ [periplasm]. Fe2+ diffusion extracellular to periplasm, no gene assigned.
- ATP [cytoplasm] + Fe2+ [periplasm] + H2O [cytoplasm] → ADP [cytoplasm] + Fe2+ [cytoplasm] + H+ [cytoplasm] + phosphate [cytoplasm]. iron (II) transport via ABC system, periplasmatic, no gene assigned.
- Fe3+ [extracellular] ⇌ Fe3+ [periplasm]. Fe3+ diffusion extracellular to periplasm, no gene assigned.
- ATP [cytoplasm] + Fe3+ [periplasm] + H2O [cytoplasm] → ADP [cytoplasm] + Fe3+ [cytoplasm] + H+ [cytoplasm] + phosphate [cytoplasm]. iron (III) transport via ABC system, periplasmatic (EC 3.6.3.30), no gene assigned.
- Fe3+ [periplasm] → Fe3+ [cytoplasm]. iron III transport, periplasmatic, no gene assigned.
- Formate [extracellular] ⇌ Formate [periplasm]. Formate diffusion extracellular to periplasm, no gene assigned.
- Formate [periplasm] + H+ [periplasm] ⇌ Formate [cytoplasm] + H+ [cytoplasm]. formate transport in via proton symport, periplasmatic, no gene assigned.
- D-Fructose [extracellular] ⇌ D-Fructose [periplasm]. D-Fructose diffusion extracellular to periplasm, no gene assigned.
- D-Fructose [periplasm] + Phosphoenolpyruvate [cytoplasm] → D-Fructose 1-phosphate [cytoplasm] + Pyruvate [cytoplasm]. D-fructose transport via PEP:Pyr PTS, periplasmatic, no gene assigned.
- Fumarate [extracellular] ⇌ Fumarate [periplasm]. Fumarate diffusion extracellular to periplasm, no gene assigned.
- Fumarate [periplasm] + 2 H+ [periplasm] → Fumarate [cytoplasm] + 2 H+ [cytoplasm]. Fumarate transport via proton symport (2 H), periplasmatic, no gene assigned.
- Fumarate [cytoplasm] ⇌ Fumarate [periplasm]. Fumarate transport via diffusion, periplasmatic, no gene assigned.
- galactitol [extracellular] ⇌ galactitol [periplasm]. galactitol diffusion extracellular to periplasm, no gene assigned.
- galactitol [periplasm] + Phosphoenolpyruvate [cytoplasm] → Galactitol 1-phosphate [cytoplasm] + Pyruvate [cytoplasm]. Galactitol transport via PEP:Pyr PTS, periplasmatic, no gene assigned.
- D-Galactose [extracellular] ⇌ D-Galactose [periplasm]. D-Galactose diffusion extracellular to periplasm, no gene assigned.
- ATP [cytoplasm] + D-Galactose [periplasm] + H2O [cytoplasm] → ADP [cytoplasm] + D-Galactose [cytoplasm] + H+ [cytoplasm] + phosphate [cytoplasm]. D-galactose transport via ABC system, periplasmatic (EC 3.6.3.17), no gene assigned.
- D-Glucosamine [extracellular] ⇌ D-Glucosamine [periplasm]. D-Glucosamine diffusion extracellular to periplasm, no gene assigned.
- D-Glucosamine [periplasm] + Phosphoenolpyruvate [cytoplasm] → D-Glucosamine 6-phosphate [cytoplasm] + Pyruvate [cytoplasm]. D-glucosamine transport via PEP:Pyr PTS, periplasmatic, no gene assigned.
- gamma-butyrobetaine [cytoplasm] → gamma-butyrobetaine [periplasm]. gamma-butyrobetaine transport, periplasmatic, no gene assigned.
- glycolaldehyde [extracellular] ⇌ glycolaldehyde [periplasm]. glycolaldehyde diffusion extracellular to periplasm, no gene assigned.
- glycolaldehyde [periplasm] ⇌ glycolaldehyde [cytoplasm]. Glycoaldehydye reversible transport, periplasmatic, no gene assigned.
- D-glucose [extracellular] ⇌ D-glucose [periplasm]. D-glucose diffusion extracellular to periplasm, no gene assigned.
- ATP [cytoplasm] + D-glucose [periplasm] + H2O [cytoplasm] → ADP [cytoplasm] + D-glucose [cytoplasm] + H+ [cytoplasm] + phosphate [cytoplasm]. D-glucose transport via ABC system, periplasmatic (EC 3.6.3.17), no gene assigned.
- D-glucose [periplasm] + Phosphoenolpyruvate [cytoplasm] → D-Glucose 6-phosphate [cytoplasm] + Pyruvate [cytoplasm]. D-glucose transport via PEP:Pyr PTS, periplasmatic, no gene assigned.
- L-glutamate [extracellular] ⇌ L-glutamate [periplasm]. L-glutamate diffusion extracellular to periplasm, no gene assigned.
- ATP [cytoplasm] + L-glutamate [periplasm] + H2O [cytoplasm] → ADP [cytoplasm] + L-glutamate [cytoplasm] + H+ [cytoplasm] + phosphate [cytoplasm]. L-glutamate transport via ABC system, periplasmatic (EC 3.6.3.21), no gene assigned.
- Glycyl-L-asparagine [extracellular] ⇌ Glycyl-L-asparagine [periplasm]. Glycyl-L-asparagine diffusion extracellular to periplasm, no gene assigned.
- ATP [cytoplasm] + Glycyl-L-asparagine [periplasm] + H2O [cytoplasm] → ADP [cytoplasm] + Glycyl-L-asparagine [cytoplasm] + H+ [cytoplasm] + phosphate [cytoplasm]. Glycyl-L-asparagine transport via ABC system, periplasmatic, no gene assigned.
- Glycyl-L-aspartate [extracellular] ⇌ Glycyl-L-aspartate [periplasm]. Glycyl-L-aspartate diffusion extracellular to periplasm, no gene assigned.
- ATP [cytoplasm] + Glycyl-L-aspartate [periplasm] + H2O [cytoplasm] → ADP [cytoplasm] + Glycyl-L-aspartate [cytoplasm] + H+ [cytoplasm] + phosphate [cytoplasm]. Glycyl-L-aspartate transport via ABC system, periplasmatic, no gene assigned.
- glycine betaine [extracellular] ⇌ glycine betaine [periplasm]. glycine betaine diffusion extracellular to periplasm, no gene assigned.
- ATP [cytoplasm] + glycine betaine [periplasm] + H2O [cytoplasm] → ADP [cytoplasm] + glycine betaine [cytoplasm] + H+ [cytoplasm] + phosphate [cytoplasm]. Glycine betaine transport via ABC system, periplasmatic, no gene assigned.
- Glycerol 3-phosphate [extracellular] ⇌ Glycerol 3-phosphate [periplasm]. Glycerol 3-phosphate diffusion extracellular to periplasm, no gene assigned.
- ATP [cytoplasm] + Glycerol 3-phosphate [periplasm] + H2O [cytoplasm] → ADP [cytoplasm] + Glycerol 3-phosphate [cytoplasm] + H+ [cytoplasm] + phosphate [cytoplasm]. sn-Glycerol 3-phosphate transport via ABC system, periplasmatic (EC 3.6.3.20), no gene assigned.
- Glycerol 3-phosphate [periplasm] + H+ [periplasm] → Glycerol 3-phosphate [cytoplasm] + H+ [cytoplasm]. glycerol-3-phosphate transport in via proton symport irreversible, periplasmatic, no gene assigned.
- Gly-Cys [extracellular] ⇌ Gly-Cys [periplasm]. Gly-Cys diffusion extracellular to periplasm, no gene assigned.
- ATP [cytoplasm] + Gly-Cys [periplasm] + H2O [cytoplasm] → ADP [cytoplasm] + Gly-Cys [cytoplasm] + H+ [cytoplasm] + phosphate [cytoplasm]. Gly-Cys ABC transporter, periplasmatic, no gene assigned.
- Glycerol [extracellular] ⇌ Glycerol [periplasm]. Glycerol diffusion extracellular to periplasm, no gene assigned.
- Glycerol [cytoplasm] ⇌ Glycerol [periplasm]. Glycerol Transport via Channel, periplasmatic, no gene assigned.
- Glycyl-L-glutamine [extracellular] ⇌ Glycyl-L-glutamine [periplasm]. Glycyl-L-glutamine diffusion extracellular to periplasm, no gene assigned.
- ATP [cytoplasm] + Glycyl-L-glutamine [periplasm] + H2O [cytoplasm] → ADP [cytoplasm] + Glycyl-L-glutamine [cytoplasm] + H+ [cytoplasm] + phosphate [cytoplasm]. Glycyl-L-glutamine transport via ABC system, periplasmatic, no gene assigned.
- Glycyl-L-glutamate [extracellular] ⇌ Glycyl-L-glutamate [periplasm]. Glycyl-L-glutamate diffusion extracellular to periplasm, no gene assigned.
- ATP [cytoplasm] + Glycyl-L-glutamate [periplasm] + H2O [cytoplasm] → ADP [cytoplasm] + Glycyl-L-glutamate [cytoplasm] + H+ [cytoplasm] + phosphate [cytoplasm]. Glycyl-L-glutamate transport via ABC system, periplasmatic, no gene assigned.